Transport, periplasmatic in Erwinia psidii IBSBF 435 (part 1 of 2)
Subsystem of AGORA2 Erwinia psidii IBSBF 435, a genome-scale metabolic model of Erwinia psidii IBSBF 435, version 2.01. It holds 334 reactions.

1. (S)-propane-1,2-diol diffusion extracellular to periplasm
   (S)-propane-1,2-diol [extracellular space] ⇌ (S)-propane-1,2-diol [periplasm]

2. S-Propane-1,2-diol facilitated transport, periplasmatic
   (S)-propane-1,2-diol [periplasm] ⇌ (S)-propane-1,2-diol [cytosol]

3. meso-2,6-Diaminoheptanedioate diffusion extracellular to periplasm
   meso-2,6-Diaminoheptanedioate [extracellular space] ⇌ meso-2,6-Diaminoheptanedioate [periplasm]

4. meso-2,6-Diaminoheptanedioate transport via proton symport, reversible, periplasmatic
   meso-2,6-Diaminoheptanedioate [periplasm] + H+ [periplasm] ⇌ meso-2,6-Diaminoheptanedioate [cytosol] + H+ [cytosol]

5. 2-Hydroxyphenylacetate diffusion extracellular to periplasm
   2-Hydroxyphenylacetate [extracellular space] ⇌ 2-Hydroxyphenylacetate [periplasm]

6. 2-Hydroxyphenylacetate transport in via proton symport reversible, periplasmatic
   2-Hydroxyphenylacetate [periplasm] + H+ [periplasm] ⇌ 2-Hydroxyphenylacetate [cytosol] + H+ [cytosol]

7. acetaldehyde diffusion extracellular to periplasm
   Acetaldehyde [extracellular space] ⇌ Acetaldehyde [periplasm]

8. Acetaldehyde Reversible Transport, periplasmatic
   Acetaldehyde [periplasm] ⇌ Acetaldehyde [cytosol]

9. N-acetyl-D-glucosamine diffusion extracellular to periplasm
   N-acetyl-D-glucosamine [extracellular space] ⇌ N-acetyl-D-glucosamine [periplasm]

10. N-Acetyl-D-glucosamine transport via PEP:Pyr PTS, periplasmatic
   N-acetyl-D-glucosamine [periplasm] + Phosphoenolpyruvate [cytosol] → N-acetyl-D-glucosamine 6-phosphate(2-) [cytosol] + Pyruvate [cytosol]

11. acetate diffusion extracellular to periplasm
   Acetate [extracellular space] ⇌ Acetate [periplasm]

12. acetate transporter, periplasmatic
   Acetate [periplasm] ⇌ Acetate [cytosol]

13. Adenosine diffusion extracellular to periplasm
   Adenosine [extracellular space] ⇌ Adenosine [periplasm]

14. Adenosine Transport Cnt3, periplasmatic
   Adenosine [periplasm] + H+ [periplasm] ⇌ Adenosine [cytosol] + H+ [cytosol]

15. L-alanyl-L-aspartate diffusion extracellular to periplasm
   L-alanyl-L-aspartate [extracellular space] ⇌ L-alanyl-L-aspartate [periplasm]

16. L-alanyl-L-aspartate transport via ABC system, periplasmatic
   L-alanyl-L-aspartate [periplasm] + ATP [cytosol] + H2O [cytosol] → ADP [cytosol] + L-alanyl-L-aspartate [cytosol] + H+ [cytosol] + phosphate [cytosol]

17. L-alanyl-L-glutamine diffusion extracellular to periplasm
   L-alanyl-L-glutamine [extracellular space] ⇌ L-alanyl-L-glutamine [periplasm]

18. L-alanyl-L-glutamine transport via ABC system, periplasmatic
   L-alanyl-L-glutamine [periplasm] + ATP [cytosol] + H2O [cytosol] → ADP [cytosol] + L-alanyl-L-glutamine [cytosol] + H+ [cytosol] + phosphate [cytosol]

19. L-alanyl-L-glutamate diffusion extracellular to periplasm
   L-alanyl-L-glutamate [extracellular space] ⇌ L-alanyl-L-glutamate [periplasm]

20. L-alanyl-L-glutamate transport via ABC system, periplasmatic
   L-alanyl-L-glutamate [periplasm] + ATP [cytosol] + H2O [cytosol] → ADP [cytosol] + L-alanyl-L-glutamate [cytosol] + H+ [cytosol] + phosphate [cytosol]

21. L-alanylglycine diffusion extracellular to periplasm
   L-alanylglycine [extracellular space] ⇌ L-alanylglycine [periplasm]

22. L-alanylglycine transport via ABC system, periplasmatic
   L-alanylglycine [periplasm] + ATP [cytosol] + H2O [cytosol] → ADP [cytosol] + L-alanylglycine [cytosol] + H+ [cytosol] + phosphate [cytosol]

23. L-alanyl-L-histidine diffusion extracellular to periplasm
   L-alanyl-L-histidine [extracellular space] ⇌ L-alanyl-L-histidine [periplasm]

24. L-alanyl-L-histidine transport via ABC system, periplasmatic
   L-alanyl-L-histidine [periplasm] + ATP [cytosol] + H2O [cytosol] → ADP [cytosol] + L-alanyl-L-histidine [cytosol] + H+ [cytosol] + phosphate [cytosol]

25. L-alanyl-L-leucine diffusion extracellular to periplasm
   L-alanyl-L-leucine [extracellular space] ⇌ L-alanyl-L-leucine [periplasm]

26. L-alanyl-L-leucine transport via ABC system, periplasmatic
   L-alanyl-L-leucine [periplasm] + ATP [cytosol] + H2O [cytosol] → ADP [cytosol] + L-alanyl-L-leucine [cytosol] + H+ [cytosol] + phosphate [cytosol]

27. L-alanyl-L-threonine diffusion extracellular to periplasm
   L-alanyl-L-threonine [extracellular space] ⇌ L-alanyl-L-threonine [periplasm]

28. L-alanyl-L-threonine transport via ABC system, periplasmatic
   L-alanyl-L-threonine [periplasm] + ATP [cytosol] + H2O [cytosol] → ADP [cytosol] + L-alanyl-L-threonine [cytosol] + H+ [cytosol] + phosphate [cytosol]

29. D-alanine diffusion extracellular to periplasm
   D-alanine [extracellular space] ⇌ D-alanine [periplasm]

30. D-Alanine Transport via Proton Symport, periplasmatic
   D-alanine [periplasm] + H+ [periplasm] ⇌ D-alanine [cytosol] + H+ [cytosol]

31. L-alanine diffusion extracellular to periplasm
   L-alanine [extracellular space] ⇌ L-alanine [periplasm]

32. L-Alanine Reversible Transport via Proton Symport, periplasmatic
   L-alanine [periplasm] + H+ [periplasm] ⇌ L-alanine [cytosol] + H+ [cytosol]

33. Allantoin diffusion extracellular to periplasm
   Allantoin [extracellular space] ⇌ Allantoin [periplasm]

34. Allatoin transport in via proton symport, periplasmatic
   Allantoin [periplasm] + H+ [periplasm] ⇌ Allantoin [cytosol] + H+ [cytosol]

35. L-arabinose diffusion extracellular to periplasm
   L-arabinose [extracellular space] ⇌ L-arabinose [periplasm]

36. L-arabinose transport via ABC system, periplasmatic, EC 3.6.3.17
   L-arabinose [periplasm] + ATP [cytosol] + H2O [cytosol] → ADP [cytosol] + L-arabinose [cytosol] + H+ [cytosol] + phosphate [cytosol]

37. L-arabinose transport via proton symport, periplasmatic
   L-arabinose [periplasm] + H+ [periplasm] ⇌ L-arabinose [cytosol] + H+ [cytosol]

38. Arbutin diffusion extracellular to periplasm
   Arbutin [extracellular space] ⇌ Arbutin [periplasm]

39. arbutin transport via PEP:Pyr PTS, periplasmatic
   Arbutin [periplasm] + Phosphoenolpyruvate [cytosol] → Arbutin 6-phosphate [cytosol] + Pyruvate [cytosol]

40. L-arginine diffusion extracellular to periplasm
   L-arginine [extracellular space] ⇌ L-arginine [periplasm]

41. L-arginine transport via ABC system, periplasmatic, EC 3.6.3.21
   L-arginine [periplasm] + ATP [cytosol] + H2O [cytosol] → ADP [cytosol] + L-arginine [cytosol] + H+ [cytosol] + phosphate [cytosol]

42. Y+Lat2 Utilized Transport, periplasmatic
   L-arginine [periplasm] + Ornithine [cytosol] ⇌ L-arginine [cytosol] + Ornithine [periplasm]

43. ornithine transport via ABC system, periplasmatic, EC 3.6.3.21
   ATP [cytosol] + H2O [cytosol] + Ornithine [periplasm] → ADP [cytosol] + H+ [cytosol] + Ornithine [cytosol] + phosphate [cytosol]

44. Ornithine diffusion extracellular to periplasm
   Ornithine [extracellular space] ⇌ Ornithine [periplasm]

45. L-aspartate diffusion extracellular to periplasm
   L-aspartate [extracellular space] ⇌ L-aspartate [periplasm]

46. L-aspartate transport via ABC system, periplasmatic, EC 3.6.3.21
   L-aspartate [periplasm] + ATP [cytosol] + H2O [cytosol] → ADP [cytosol] + L-aspartate [cytosol] + H+ [cytosol] + phosphate [cytosol]

47. Aspartate transport via proton symport (2 H) irreversible, periplasmatic
   L-aspartate [periplasm] + 2 H+ [periplasm] → L-aspartate [cytosol] + 2 H+ [cytosol]

48. L-asparate transport via proton symport (3 H), periplasmatic
   L-aspartate [periplasm] + 3 H+ [periplasm] → L-aspartate [cytosol] + 3 H+ [cytosol]

49. butanesulfonate diffusion extracellular to periplasm
   butanesulfonate [extracellular space] ⇌ butanesulfonate [periplasm]

50. butanesulfonate transport via ABC system, periplasmatic
   ATP [cytosol] + butanesulfonate [periplasm] + H2O [cytosol] → ADP [cytosol] + butanesulfonate [cytosol] + H+ [cytosol] + phosphate [cytosol]

51. calcium(2+) diffusion extracellular to periplasm, EC 3.6.3.8
   calcium(2+) [extracellular space] ⇌ calcium(2+) [periplasm]

52. Calcium transport via proton antiport, irreversible, periplasmatic
   calcium(2+) [periplasm] + H+ [cytosol] → calcium(2+) [cytosol] + H+ [periplasm]

53. Cob(I)alamin diffusion extracellular to periplasm
   Cob(I)alamin [extracellular space] ⇌ Cob(I)alamin [periplasm]

54. Cob(1)alamin transport via ABC system, periplasmatic, EC 3.6.3.33
   ATP [cytosol] + Cob(I)alamin [periplasm] + H2O [cytosol] → ADP [cytosol] + Cob(I)alamin [cytosol] + H+ [cytosol] + phosphate [cytosol]

55. cadmium transport out via ABC system, periplasmatic
   ATP [cytosol] + Cadmium [cytosol] + H2O [cytosol] → ADP [cytosol] + Cadmium [periplasm] + H+ [cytosol] + phosphate [cytosol]

56. Cadmium diffusion extracellular to periplasm
   Cadmium [extracellular space] ⇌ Cadmium [periplasm]

57. cellobiose diffusion extracellular to periplasm
   cellobiose [extracellular space] ⇌ cellobiose [periplasm]

58. cellobiose transport via PEPPyr PTS, periplasmatic
   cellobiose [periplasm] + Phosphoenolpyruvate [cytosol] → 6-Phospho-beta-D-glucosyl-(1,4)-D-glucose [cytosol] + Pyruvate [cytosol]

59. L-cysteinylglycine diffusion extracellular to periplasm
   L-cysteinylglycine [extracellular space] ⇌ L-cysteinylglycine [periplasm]

60. L-cysteinylglycine transport via ABC system, periplasmatic
   ATP [cytosol] + L-cysteinylglycine [periplasm] + H2O [cytosol] → ADP [cytosol] + L-cysteinylglycine [cytosol] + H+ [cytosol] + phosphate [cytosol]

61. Citrate diffusion extracellular to periplasm
   Citrate [extracellular space] ⇌ Citrate [periplasm]

62. Citrate transport via succinate antiport, periplasmatic
   Citrate [periplasm] + Succinate [cytosol] ⇌ Citrate [cytosol] + Succinate [periplasm]

63. succinate transport via proton symport (2 H), periplasmatic
   2 H+ [periplasm] + Succinate [periplasm] → 2 H+ [cytosol] + Succinate [cytosol]

64. Succinate transport via diffusion, periplasmatic
   Succinate [cytosol] ⇌ Succinate [periplasm]

65. Succintate transport via proton symport (3 H), periplasmatic
   3 H+ [periplasm] + Succinate [periplasm] → 3 H+ [cytosol] + Succinate [cytosol]

66. Succinate diffusion extracellular to periplasm
   Succinate [extracellular space] ⇌ Succinate [periplasm]

67. iron (III) dicitrate transport via ABC system, periplasmatic
   ATP [cytosol] + 2 Citrate [periplasm] + Fe3+ [periplasm] + H2O [cytosol] → ADP [cytosol] + 2 Citrate [cytosol] + Fe3+ [cytosol] + H+ [cytosol] + phosphate [cytosol]

68. Chloride diffusion extracellular to periplasm
   Chloride [extracellular space] ⇌ Chloride [periplasm]

69. Major Facilitator(MFS) TCDB:2.A.1.14.6, periplasmatic
   Chloride [periplasm] ⇌ Chloride [cytosol]

70. carbon dioxide diffusion extracellular to periplasm
   CO2 [extracellular space] ⇌ CO2 [periplasm]

71. CO2 Transporter via Diffusion, periplasmatic
   CO2 [periplasm] ⇌ CO2 [cytosol]

72. Co2+ diffusion extracellular to periplasm
   Co2+ [extracellular space] ⇌ Co2+ [periplasm]

73. cobalt transport in/out via permease (no H+), periplasmatic
   Co2+ [cytosol] ⇌ Co2+ [periplasm]

74. cytosine diffusion extracellular to periplasm
   cytosine [extracellular space] ⇌ cytosine [periplasm]

75. cytosine transport in via proton symport, periplasmatic
   cytosine [periplasm] + H+ [periplasm] → cytosine [cytosol] + H+ [cytosol]

76. Cu2+ diffusion extracellular to periplasm
   Cu2+ [extracellular space] ⇌ Cu2+ [periplasm]

77. Copper transport via ABC system, periplasmatic
   ATP [cytosol] + Cu2+ [periplasm] + H2O [cytosol] → ADP [cytosol] + Cu2+ [cytosol] + H+ [cytosol] + phosphate [cytosol]

78. Copper export via ATPase, periplasmatic
   ATP [cytosol] + Cu2+ [cytosol] + H2O [cytosol] → ADP [cytosol] + Cu2+ [periplasm] + H+ [cytosol] + phosphate [cytosol]

79. Cytidine diffusion extracellular to periplasm
   Cytidine [extracellular space] ⇌ Cytidine [periplasm]

80. Cytidine Transport in via Proton Symport, Reversible, periplasmatic
   Cytidine [periplasm] + H+ [periplasm] ⇌ Cytidine [cytosol] + H+ [cytosol]

81. diacetyl transport out via proton antiport, periplasmatic
   Diacetyl [cytosol] + H+ [periplasm] → Diacetyl [periplasm] + H+ [cytosol]

82. Diacetyl diffusion extracellular to periplasm
   Diacetyl [extracellular space] ⇌ Diacetyl [periplasm]

83. 2-deoxyadenosine diffusion extracellular to periplasm
   2-deoxyadenosine [extracellular space] ⇌ 2-deoxyadenosine [periplasm]

84. deoxyadenosine transport in via proton symport reversible, periplasmatic
   2-deoxyadenosine [periplasm] + H+ [periplasm] ⇌ 2-deoxyadenosine [cytosol] + H+ [cytosol]

85. Deoxycytidine diffusion extracellular to periplasm
   Deoxycytidine [extracellular space] ⇌ Deoxycytidine [periplasm]

86. deoxycytidine transport in via proton symport reversible, periplasmatic
   Deoxycytidine [periplasm] + H+ [periplasm] ⇌ Deoxycytidine [cytosol] + H+ [cytosol]

87. Deoxyguanosine diffusion extracellular to periplasm
   Deoxyguanosine [extracellular space] ⇌ Deoxyguanosine [periplasm]

88. deoxyguanosine transport in via proton symport, periplasmatic
   Deoxyguanosine [periplasm] + H+ [periplasm] → Deoxyguanosine [cytosol] + H+ [cytosol]

89. Deoxyinosine diffusion extracellular to periplasm
   Deoxyinosine [extracellular space] ⇌ Deoxyinosine [periplasm]

90. deoxyinosine transport in via proton symport, periplasmatic
   Deoxyinosine [periplasm] + H+ [periplasm] → Deoxyinosine [cytosol] + H+ [cytosol]

91. 2-deoxy-D-ribose diffusion extracellular to periplasm
   2-deoxy-D-ribose [extracellular space] ⇌ 2-deoxy-D-ribose [periplasm]

92. Deoxyribose transport via ABC system, periplasmatic
   ATP [cytosol] + 2-deoxy-D-ribose [periplasm] + H2O [cytosol] → ADP [cytosol] + 2-deoxy-D-ribose [cytosol] + H+ [cytosol] + phosphate [cytosol]

93. Deoxyuridine diffusion extracellular to periplasm
   Deoxyuridine [extracellular space] ⇌ Deoxyuridine [periplasm]

94. deoxyuridine transport in via proton symport, periplasmatic
   Deoxyuridine [periplasm] + H+ [periplasm] → Deoxyuridine [cytosol] + H+ [cytosol]

95. etha[c] diffusion extracellular to periplasm
   Ethanolamine [extracellular space] ⇌ Ethanolamine [periplasm]

96. Ethanolamine transport in via proton symport, periplasmatic
   Ethanolamine [periplasm] + H+ [periplasm] → Ethanolamine [cytosol] + H+ [cytosol]

97. ethanesulfonate diffusion extracellular to periplasm
   ethanesulfonate [extracellular space] ⇌ ethanesulfonate [periplasm]

98. ethanesulfonate transport via ABC system, periplasmatic
   ATP [cytosol] + ethanesulfonate [periplasm] + H2O [cytosol] → ADP [cytosol] + ethanesulfonate [cytosol] + H+ [cytosol] + phosphate [cytosol]

99. ethanol diffusion extracellular to periplasm
   Ethanol [extracellular space] ⇌ Ethanol [periplasm]

100. ethanol reversible transport via proton symport, periplasmatic
   Ethanol [periplasm] + H+ [periplasm] ⇌ Ethanol [cytosol] + H+ [cytosol]

101. Fe2+ diffusion extracellular to periplasm
   Fe2+ [extracellular space] ⇌ Fe2+ [periplasm]

102. iron (II) transport via ABC system, periplasmatic
   ATP [cytosol] + Fe2+ [periplasm] + H2O [cytosol] → ADP [cytosol] + Fe2+ [cytosol] + H+ [cytosol] + phosphate [cytosol]

103. Fe3+ diffusion extracellular to periplasm
   Fe3+ [extracellular space] ⇌ Fe3+ [periplasm]

104. iron (III) transport via ABC system, periplasmatic, EC 3.6.3.30
   ATP [cytosol] + Fe3+ [periplasm] + H2O [cytosol] → ADP [cytosol] + Fe3+ [cytosol] + H+ [cytosol] + phosphate [cytosol]

105. iron III transport, periplasmatic
   Fe3+ [periplasm] → Fe3+ [cytosol]

106. Ferrichrome diffusion extracellular to periplasm
   Ferrichrome [extracellular space] ⇌ Ferrichrome [periplasm]

107. Ferrichrome transport via ABC module, periplasmatic, EC 3.6.3.34
   ATP [cytosol] + Ferrichrome [periplasm] + H2O [cytosol] → ADP [cytosol] + Ferrichrome [cytosol] + H+ [cytosol] + phosphate [cytosol]

108. Folate diffusion extracellular to periplasm
   Folate [extracellular space] ⇌ Folate [periplasm]

109. FOLt, periplasmatic
   Folate [periplasm] + H+ [periplasm] ⇌ Folate [cytosol] + H+ [cytosol]

110. Formate diffusion extracellular to periplasm
   Formate [extracellular space] ⇌ Formate [periplasm]

111. formate transport in via proton symport, periplasmatic
   Formate [periplasm] + H+ [periplasm] ⇌ Formate [cytosol] + H+ [cytosol]

112. D-Fructose diffusion extracellular to periplasm
   D-Fructose [extracellular space] ⇌ D-Fructose [periplasm]

113. D-fructose transport via PEP:Pyr PTS, periplasmatic
   D-Fructose [periplasm] + Phosphoenolpyruvate [cytosol] → D-Fructose 1-phosphate [cytosol] + Pyruvate [cytosol]

114. Fumarate diffusion extracellular to periplasm
   Fumarate [extracellular space] ⇌ Fumarate [periplasm]

115. Fumarate transport via proton symport (2 H), periplasmatic
   Fumarate [periplasm] + 2 H+ [periplasm] → Fumarate [cytosol] + 2 H+ [cytosol]

116. fumarate reversible transport via symport, periplasmatic
   Fumarate [periplasm] + H+ [periplasm] ⇌ Fumarate [cytosol] + H+ [cytosol]

117. D-Galactarate diffusion extracellular to periplasm
   D-Galactarate [extracellular space] ⇌ D-Galactarate [periplasm]

118. galactarate transport in via proton symport, periplasmatic
   D-Galactarate [periplasm] + H+ [periplasm] ⇌ D-Galactarate [cytosol] + H+ [cytosol]

119. galactitol diffusion extracellular to periplasm
   galactitol [extracellular space] ⇌ galactitol [periplasm]

120. Galactitol transport via PEP:Pyr PTS, periplasmatic
   galactitol [periplasm] + Phosphoenolpyruvate [cytosol] → Galactitol 1-phosphate [cytosol] + Pyruvate [cytosol]

121. galacturonate transport in via proton symport, periplasmatic
   D-Galacturonate [cytosol] + H+ [cytosol] ⇌ D-Galacturonate [periplasm] + H+ [periplasm]

122. D-Galacturonate diffusion extracellular to periplasm
   D-Galacturonate [extracellular space] ⇌ D-Galacturonate [periplasm]

123. D-Galactose diffusion extracellular to periplasm
   D-Galactose [extracellular space] ⇌ D-Galactose [periplasm]

124. D-galactose transport via ABC system, periplasmatic, EC 3.6.3.17
   ATP [cytosol] + D-Galactose [periplasm] + H2O [cytosol] → ADP [cytosol] + D-Galactose [cytosol] + H+ [cytosol] + phosphate [cytosol]

125. D-Galactose Transport via Proton Symport, periplasmatic
   D-Galactose [periplasm] + 2 H+ [periplasm] ⇌ D-Galactose [cytosol] + 2 H+ [cytosol]

126. D-Glucosamine diffusion extracellular to periplasm
   D-Glucosamine [extracellular space] ⇌ D-Glucosamine [periplasm]

127. D-glucosamine transport via PEP:Pyr PTS, periplasmatic
   D-Glucosamine [periplasm] + Phosphoenolpyruvate [cytosol] → D-Glucosamine 6-phosphate [cytosol] + Pyruvate [cytosol]

128. D-gluconate diffusion extracellular to periplasm
   D-gluconate [extracellular space] ⇌ D-gluconate [periplasm]

129. D-gluconate transport via proton symport, reversible, periplasmatic
   D-gluconate [periplasm] + H+ [periplasm] ⇌ D-gluconate [cytosol] + H+ [cytosol]

130. D-glucarate(2-) diffusion extracellular to periplasm
   D-glucarate(2-) [extracellular space] ⇌ D-glucarate(2-) [periplasm]

131. glucarate transport in via proton symport, periplasmatic
   D-glucarate(2-) [periplasm] + H+ [periplasm] ⇌ D-glucarate(2-) [cytosol] + H+ [cytosol]

132. D-glucuronate diffusion extracellular to periplasm
   D-glucuronate [extracellular space] ⇌ D-glucuronate [periplasm]

133. glucuronate transport in via proton symport, periplasmatic
   D-glucuronate [periplasm] + H+ [periplasm] ⇌ D-glucuronate [cytosol] + H+ [cytosol]

134. D-glucose diffusion extracellular to periplasm
   D-glucose [extracellular space] ⇌ D-glucose [periplasm]

135. D-glucose transport via ABC system, periplasmatic, EC 3.6.3.17
   ATP [cytosol] + D-glucose [periplasm] + H2O [cytosol] → ADP [cytosol] + D-glucose [cytosol] + H+ [cytosol] + phosphate [cytosol]

136. D-glucose transport via PEP:Pyr PTS, periplasmatic
   D-glucose [periplasm] + Phosphoenolpyruvate [cytosol] → D-Glucose 6-phosphate [cytosol] + Pyruvate [cytosol]

137. L-glutamine diffusion extracellular to periplasm
   L-glutamine [extracellular space] ⇌ L-glutamine [periplasm]

138. L-glutamine transport via ABC system, periplasmatic, EC 3.6.3.21
   ATP [cytosol] + L-glutamine [periplasm] + H2O [cytosol] → ADP [cytosol] + L-glutamine [cytosol] + H+ [cytosol] + phosphate [cytosol]

139. L-glutamate diffusion extracellular to periplasm
   L-glutamate [extracellular space] ⇌ L-glutamate [periplasm]

140. L-glutamate transport via ABC system, periplasmatic, EC 3.6.3.21
   ATP [cytosol] + L-glutamate [periplasm] + H2O [cytosol] → ADP [cytosol] + L-glutamate [cytosol] + H+ [cytosol] + phosphate [cytosol]

141. L-glutamate transport via proton symport, reversible, periplasmatic
   L-glutamate [periplasm] + H+ [periplasm] ⇌ L-glutamate [cytosol] + H+ [cytosol]

142. Major Facilitator (Mfs) Tcdb:2.A.18.6.3, periplasmatic
   L-glutamate [periplasm] + Sodium [periplasm] → L-glutamate [cytosol] + Sodium [cytosol]

143. Glycyl-L-asparagine diffusion extracellular to periplasm
   Glycyl-L-asparagine [extracellular space] ⇌ Glycyl-L-asparagine [periplasm]

144. Glycyl-L-asparagine transport via ABC system, periplasmatic
   ATP [cytosol] + Glycyl-L-asparagine [periplasm] + H2O [cytosol] → ADP [cytosol] + Glycyl-L-asparagine [cytosol] + H+ [cytosol] + phosphate [cytosol]

145. Glycyl-L-aspartate diffusion extracellular to periplasm
   Glycyl-L-aspartate [extracellular space] ⇌ Glycyl-L-aspartate [periplasm]

146. Glycyl-L-aspartate transport via ABC system, periplasmatic
   ATP [cytosol] + Glycyl-L-aspartate [periplasm] + H2O [cytosol] → ADP [cytosol] + Glycyl-L-aspartate [cytosol] + H+ [cytosol] + phosphate [cytosol]

147. glycine betaine diffusion extracellular to periplasm
   glycine betaine [extracellular space] ⇌ glycine betaine [periplasm]

148. Glycine betaine transport via ABC system, periplasmatic
   ATP [cytosol] + glycine betaine [periplasm] + H2O [cytosol] → ADP [cytosol] + glycine betaine [cytosol] + H+ [cytosol] + phosphate [cytosol]

149. Glycerol 3-phosphate diffusion extracellular to periplasm
   Glycerol 3-phosphate [extracellular space] ⇌ Glycerol 3-phosphate [periplasm]

150. sn-Glycerol 3-phosphate transport via ABC system, periplasmatic, EC 3.6.3.20
   ATP [cytosol] + Glycerol 3-phosphate [periplasm] + H2O [cytosol] → ADP [cytosol] + Glycerol 3-phosphate [cytosol] + H+ [cytosol] + phosphate [cytosol]

151. glycerol-3-phosphate transport in via proton symport irreversible, periplasmatic
   Glycerol 3-phosphate [periplasm] + H+ [periplasm] → Glycerol 3-phosphate [cytosol] + H+ [cytosol]

152. Gly-Cys diffusion extracellular to periplasm
   Gly-Cys [extracellular space] ⇌ Gly-Cys [periplasm]

153. Gly-Cys ABC transporter, periplasmatic
   ATP [cytosol] + Gly-Cys [periplasm] + H2O [cytosol] → ADP [cytosol] + Gly-Cys [cytosol] + H+ [cytosol] + phosphate [cytosol]

154. Glycerol diffusion extracellular to periplasm
   Glycerol [extracellular space] ⇌ Glycerol [periplasm]

155. Glycerol Transport via Channel, periplasmatic
   Glycerol [cytosol] ⇌ Glycerol [periplasm]

156. Glycyl-L-glutamine diffusion extracellular to periplasm
   Glycyl-L-glutamine [extracellular space] ⇌ Glycyl-L-glutamine [periplasm]

157. Glycyl-L-glutamine transport via ABC system, periplasmatic
   ATP [cytosol] + Glycyl-L-glutamine [periplasm] + H2O [cytosol] → ADP [cytosol] + Glycyl-L-glutamine [cytosol] + H+ [cytosol] + phosphate [cytosol]

158. Glycyl-L-glutamate diffusion extracellular to periplasm
   Glycyl-L-glutamate [extracellular space] ⇌ Glycyl-L-glutamate [periplasm]

159. Glycyl-L-glutamate transport via ABC system, periplasmatic
   ATP [cytosol] + Glycyl-L-glutamate [periplasm] + H2O [cytosol] → ADP [cytosol] + Glycyl-L-glutamate [cytosol] + H+ [cytosol] + phosphate [cytosol]

160. Glycylleucine diffusion extracellular to periplasm
   Glycylleucine [extracellular space] ⇌ Glycylleucine [periplasm]

161. Transport of Glycylleucine by the Apical Pept1 Amino Acid Transporters, periplasmatic
   Glycylleucine [periplasm] + H+ [periplasm] → Glycylleucine [cytosol] + H+ [cytosol]

162. Glycyl-L-methionine diffusion extracellular to periplasm
   Glycyl-L-methionine [extracellular space] ⇌ Glycyl-L-methionine [periplasm]

163. Glycyl-L-methionine transport via ABC system, periplasmatic
   ATP [cytosol] + Glycyl-L-methionine [periplasm] + H2O [cytosol] → ADP [cytosol] + Glycyl-L-methionine [cytosol] + H+ [cytosol] + phosphate [cytosol]

164. Glycylphenylalanine diffusion extracellular to periplasm
   Glycylphenylalanine [extracellular space] ⇌ Glycylphenylalanine [periplasm]

165. Glycyl-L-phenylalanine transport via ABC system, periplasmatic
   ATP [cytosol] + Glycylphenylalanine [periplasm] + H2O [cytosol] → ADP [cytosol] + Glycylphenylalanine [cytosol] + H+ [cytosol] + phosphate [cytosol]